# Chromatin organisation > nucleosome remodeling > other chromatin remodeling activities > Rad54-like group > chromatin remodeling factor (RAD54)

Organism: Marchantia polymorpha
Source: MapMan bin assignment (MapMan store resource 538)

Genes assigned to this bin (1):
- mapoly0097s0032

Identifier: 12.4.8.1.1
Parent bin: Chromatin organisation > nucleosome remodeling > other chromatin remodeling activities > Rad54-like group
